Beta-carotene biosynthesis in Lophiostoma macrostomum CBS 122681

Class: Carotenoid biosynthesis. Proteins placed by automatic annotation (unreviewed entries).

Member: lycopene beta-cyclase (EC 5.5.1.19); 15-cis-phytoene synthase (EC 2.5.1.32). Genes: K491DRAFT_782026 (A0A6A6SU89)
  gamma-carotene = all-trans-beta-carotene [RHEA:32239]
  all-trans-lycopene = gamma-carotene [RHEA:32219]
  2 (2E,6E,10E)-geranylgeranyl diphosphate = 15-cis-phytoene + 2 diphosphate [RHEA:34475]
